Organism: Microbulbifer thermotolerans. Proteins placed by automatic annotation (unreviewed entries).

Sub-pathway: iminoaspartate from L-aspartate (oxidase route)
Step 1 of 1: L-aspartate oxidase (EC 1.4.3.16). Genes: A3224_06390 (A0A143HLW7)
  L-aspartate + O2 = iminosuccinate + H2O2 [RHEA:25876]

Sub-pathway: quinolinate from iminoaspartate
Step 1 of 1: quinolinate synthase (EC 2.5.1.72). Genes: nadA (A3224_03435, A0A143HJ65)
  iminosuccinate + dihydroxyacetone phosphate = quinolinate + phosphate + 2 H2O + H(+) [RHEA:25888]

Sub-pathway: nicotinate D-ribonucleotide from quinolinate
Step 1 of 1: nicotinate-nucleotide diphosphorylase (carboxylating) (EC 2.4.2.19). Genes: A3224_11025 (A0A143HMV6)
  nicotinate beta-D-ribonucleotide + CO2 + diphosphate = quinolinate + 5-phospho-alpha-D-ribose 1-diphosphate + 2 H(+) [RHEA:12733]

Sub-pathway: deamido-NAD(+) from nicotinate D-ribonucleotide
Step 1 of 1: nicotinate-nucleotide adenylyltransferase (EC 2.7.7.18). Genes: nadD (A3224_04265, A0A143HJS1)
  nicotinate beta-D-ribonucleotide + ATP + H(+) = deamido-NAD(+) + diphosphate [RHEA:22860]

Sub-pathway: NAD(+) from deamido-NAD(+) (L-Gln route)
Step 1 of 1: NAD(+) synthase (glutamine-hydrolyzing) (EC 6.3.5.1). Genes: nadE (A3224_02780, A0A143HIV4)
  deamido-NAD(+) + L-glutamine + ATP + H2O = L-glutamate + AMP + diphosphate + NAD(+) + H(+) [RHEA:24384]

Pathway: NAD(+) biosynthesis (cofactor biosynthesis) in Microbulbifer thermotolerans.
